Organism: Buchnera aphidicola (Brachycaudus cardui). Proteins placed by automatic annotation (unreviewed entries).

Member: preQ1 synthase (EC 1.7.1.13). Genes: queF (D9V67_01520, A0A4D6Y1G7)
  7-aminomethyl-7-carbaguanine + 2 NADP(+) = 7-cyano-7-carbaguanine + 2 NADPH + 3 H(+) [RHEA:13409]
Member: tRNA-guanosine(34) preQ1 transglycosylase (EC 2.4.2.29). Genes: tgt (D9V67_00675, A0A4D6Y7N7)
  7-aminomethyl-7-carbaguanine + guanosine(34) in tRNA = 7-aminomethyl-7-carbaguanosine(34) in tRNA + guanine [RHEA:24104]
Member: S-adenosylmethionine:tRNA ribosyltransferase-isomerase (EC 2.4.99.17). Genes: queA (D9V67_00670, A0A4D6Y107)
  7-aminomethyl-7-carbaguanosine(34) in tRNA + S-adenosyl-L-methionine = epoxyqueuosine(34) in tRNA + adenine + L-methionine + 2 H(+) [RHEA:32155]

Pathway: tRNA-queuosine biosynthesis (trna modification) in Buchnera aphidicola (Brachycaudus cardui).
